One subsystem of EMBL GEMs Roseovarius mucosus SMR3, a genome-scale metabolic model of Roseovarius mucosus SMR3: 38 reactions and 34 genes.
The model file names no subsystems; reactions are grouped by the subsystem or pathway that their identifiers have in BiGG, VMH, KEGG or MetaCyc, so a group may be only a fragment of its pathway.

1. Acetylornithine deacetylase, EC 3.5.1.16
   N2-Acetyl-L-ornithine + H2O -> Acetate + Ornithine  (cytosol)
   Genes: WP_008280411.1

2. Ornithine carbamoyltransferase, EC 2.1.3.3
   Carbamoyl phosphate + Ornithine <-> L-Citrulline + H+ + Phosphate  (cytosol)
   Genes: WP_008282902.1 or WP_008283153.1

3. Argininosuccinate synthase, EC 6.3.4.5
   L-Aspartate + ATP + L-Citrulline -> AMP + N(omega)-(L-Arginino)succinate + H+ + Diphosphate  (cytosol)
   Genes: WP_081507253.1

4. Argininosuccinate lyase, EC 4.3.2.1
   N(omega)-(L-Arginino)succinate <-> L-Arginine + Fumarate  (cytosol)
   Genes: WP_008281219.1

5. Arginine decarboxylase, EC 4.1.1.19
   L-Arginine + H+ -> Agmatine + CO2  (cytosol)
   Genes: WP_081507787.1

6. Agmatinase, EC 3.5.3.11
   Agmatine + H2O -> Putrescine + Urea  (cytosol)
   Genes: WP_081506450.1

7. Putrescine Transaminase, EC 2.6.1.82
   2-Oxoglutarate + Putrescine -> 4-Aminobutanal + L-Glutamate  (cytosol)

8. Aminobutyraldehyde dehydrogenase, EC 1.2.1.3
   4-Aminobutanal + H2O + NAD+ -> 4-Aminobutanoate + 2 H+ + NADH  (cytosol)
   Genes: WP_081508099.1

9. 4-aminobutyrate transaminase, EC 2.6.1.19
   4-Aminobutanoate + 2-Oxoglutarate -> L-Glutamate + Succinic semialdehyde  (cytosol)
   Genes: WP_081508005.1

10. N-acetylglutamate synthase, EC 2.3.1.1
   Acetyl-CoA + L-Glutamate -> N-Acetyl-L-glutamate + CoA + H+  (cytosol)
   Genes: WP_081507151.1

11. Acetylglutamate kinase, EC 2.7.2.8
   N-Acetyl-L-glutamate + ATP -> N-Acetyl-L-glutamyl 5-phosphate + ADP  (cytosol)
   Genes: WP_008281692.1

12. N-acetyl-g-glutamyl-phosphate reductase, EC 1.2.1.38
   N-Acetyl-L-glutamate 5-semialdehyde + NADP+ + Phosphate <-> N-Acetyl-L-glutamyl 5-phosphate + H+ + NADPH  (cytosol)

13. Acetylornithine transaminase, EC 2.6.1.11
   N2-Acetyl-L-ornithine + 2-Oxoglutarate <-> N-Acetyl-L-glutamate 5-semialdehyde + L-Glutamate  (cytosol)
   Genes: WP_081508527.1

14. N-acetylornithine deacetylase
   N-Acetyl-L-glutamate 5-semialdehyde + H2O -> Acetate + L-Glutamate 5-semialdehyde  (cytosol)
   Genes: WP_008280411.1

15. L-glutamate 5-semialdehyde dehydratase (spontaneous)
   L-Glutamate 5-semialdehyde -> 1-Pyrroline-5-carboxylate + H+ + H2O  (cytosol)
   Genes: none (spontaneous)

16. 1-pyrroline-5-carboxylate dehydrogenase, EC 1.5.1.12
   1-Pyrroline-5-carboxylate + 2 H2O + NAD+ -> L-Glutamate + H+ + NADH  (cytosol)
   Genes: WP_081508648.1

17. Glutamate 5-kinase, EC 2.7.2.11
   ATP + L-Glutamate -> ADP + L-Glutamate 5-phosphate  (cytosol)
   Genes: WP_037297675.1

18. Glutamate-5-semialdehyde dehydrogenase, EC 1.2.1.41
   L-Glutamate 5-phosphate + H+ + NADPH -> L-Glutamate 5-semialdehyde + NADP+ + Phosphate  (cytosol)
   Genes: WP_008281131.1

19. Pyrroline-5-carboxylate reductase, EC 1.5.1.2
   1-Pyrroline-5-carboxylate + 2 H+ + NADPH -> NADP+ + L-Proline  (cytosol)
   Genes: WP_081507483.1

20. Proline dehydrogenase, EC 1.5.99.8
   FAD + L-Proline -> 1-Pyrroline-5-carboxylate + FADH2 + H+  (cytosol)
   Genes: WP_081508648.1

21. Pyrroline-5-carboxylate reductase(nadh), EC 1.5.99.8
   1-Pyrroline-5-carboxylate + 2 H+ + NADH -> NAD+ + L-Proline  (cytosol)
   Genes: WP_081507483.1

22. Gamma-hydroxybutyrate dehydrogenase (NADH), EC 1.1.1.61
   H+ + NADH + Succinic semialdehyde <-> Gamma-hydroxybutyrate + NAD+  (cytosol)

23. Succinate-semialdehyde dehydrogenase (NAD), EC 1.2.1.24
   H2O + NAD+ + Succinic semialdehyde -> 2 H+ + NADH + Succinate  (cytosol)
   Genes: WP_081507085.1 or WP_081507901.1 or WP_081508607.1

24. Succinate-semialdehyde dehydrogenase (NADP), EC 1.2.1.79
   H2O + NADP+ + Succinic semialdehyde -> 2 H+ + NADPH + Succinate  (cytosol)
   Genes: WP_008279314.1 or WP_081507085.1 or WP_081507969.1 or WP_081508607.1

25. L Arginine pyruvate transaminase, EC 2.6.1.84
   L-Arginine + Pyruvate <-> L-Alanine + 2-Oxoarginine  (cytosol)
   Genes: WP_081506741.1

26. Oxoarginine decarboxylase, EC 4.1.1.75
   H+ + 2-Oxoarginine -> CO2 + 4-Guanidinobutanal  (cytosol)
   Genes: WP_081506625.1

27. 4 Guanidinobutanoate, EC 1.2.1.54
   H2O + NAD+ + 4-Guanidinobutanal -> 2 H+ + NADH + 4 Guanidinobutanoate  (cytosol)
   Genes: WP_081507019.1

28. 4-Guanidinobutanoate amidinohydrolase, EC 3.5.3.7
   H2O + 4 Guanidinobutanoate -> 4-Aminobutanoate + Urea  (cytosol)
   Genes: WP_008279603.1

29. Arginine succinyltransferase, EC 2.3.1.109
   L-Arginine + Succinyl-CoA -> CoA + H+ + N2-Succinyl-L-arginine  (cytosol)

30. Succinylarginine dihydrolase, EC 3.5.3.23
   2 H+ + 2 H2O + N2-Succinyl-L-arginine -> CO2 + 2 Ammonium + N2-Succinyl-L-ornithine  (cytosol)
   Genes: WP_081508527.1

31. Succinylornithine transaminase, EC 2.6.1.81
   2-Oxoglutarate + N2-Succinyl-L-ornithine -> L-Glutamate + N2-Succinyl-L-glutamate 5-semialdehyde  (cytosol)
   Genes: WP_081508527.1

32. Succinylglutamic semialdehyde dehydrogenase, EC 1.2.1.71
   H2O + NAD+ + N2-Succinyl-L-glutamate 5-semialdehyde -> 2 H+ + NADH + N2-Succinyl-L-glutamate  (cytosol)

33. Succinylglutamate desuccinylase, EC 3.5.1.96
   H2O + N2-Succinyl-L-glutamate -> L-Glutamate + Succinate  (cytosol)

34. Ornithine cyclodeaminase, EC 4.3.1.12
   Ornithine -> Ammonium + L-Proline  (cytosol)
   Genes: WP_081507338.1 or WP_081507359.1 or WP_081508483.1

35. Ornithine Decarboxylase, EC 4.1.1.17
   H+ + Ornithine -> CO2 + Putrescine  (cytosol)
   Genes: WP_081506678.1

36. Ornithine transaminase, EC 2.6.1.13
   2-Oxoglutarate + Ornithine -> L-Glutamate + L-Glutamate 5-semialdehyde  (cytosol)
   Genes: WP_081508527.1

37. Aminopeptidase (pro-gly)
   H2O + L-Prolinylglycine -> Glycine + L-Proline  (cytosol)
   Genes: WP_008280140.1 or WP_081506731.1 or WP_081507430.1

38. Carbamoyl-phosphate synthase (glutamine-hydrolysing), EC 6.3.5.5
   2 ATP + L-Glutamine + H2O + Bicarbonate -> 2 ADP + Carbamoyl phosphate + L-Glutamate + 2 H+ + Phosphate  (cytosol)
   Genes: WP_008280094.1 or WP_037296663.1 or (WP_008280094.1 and WP_037296663.1)

Subsystem: Arginine and proline metabolism